Tricarboxylic acid cycle in Paenibacillus pinisoli

Class: Carbohydrate metabolism. Proteins placed by automatic annotation (unreviewed entries).

Sub-pathway: (S)-malate from fumarate
Step 1 of 1: fumarate hydratase (EC 4.2.1.2). Genes: fumC (D3P09_09850, A0A3A6PND0)
  (S)-malate = fumarate + H2O [RHEA:12460]

Sub-pathway: oxaloacetate from (S)-malate (quinone route)
Step 1 of 1: malate dehydrogenase (quinone) (EC 1.1.5.4). Genes: mqo (D3P09_24750, A0A3A6PM20)
  (S)-malate + a quinone = a quinol + oxaloacetate [RHEA:46012]

Sub-pathway: isocitrate from oxaloacetate
Step 1 of 2: citrate synthase (unknown stereospecificity) (EC 2.3.3.16); citrate (Si)-synthase (EC 2.3.3.1). Genes: D3P09_05800 (A0A3A6PJG5)
  oxaloacetate + acetyl-CoA + H2O = citrate + CoA + H(+) [RHEA:16845]
Step 2 of 2: aconitate hydratase (EC 4.2.1.3). Genes: acnA (D3P09_09685, A0A3A6PN37)
  citrate = D-threo-isocitrate [RHEA:10336]

Sub-pathway: succinate from succinyl-CoA (ligase route)
Step 1 of 1: succinate--CoA ligase (ADP-forming) (EC 6.2.1.5); succinate--CoA ligase (GDP-forming) (EC 6.2.1.4). Genes: sucD (D3P09_01980, A0A3A6PZT5), sucC (D3P09_01985, A0A3A6Q4G8)
  succinate + ATP + CoA = succinyl-CoA + ADP + phosphate [RHEA:17661]
  GTP + succinate + CoA = succinyl-CoA + GDP + phosphate [RHEA:22120]
